A KEGG organism pathway
Organism: Bacillus paramobilis (Prokaryotes > Bacteria > Bacilli > Bacillus)
Derived from the reference map by orthology, which does not show that the pathway is active here.
Only part of this genome's gene assignments is listed here.

Genes:
* AABL52_22900: Ku protein [K10979]

This pathway is Non-homologous end-joining - Bacillus paramobilis.
KEGG pathway bpam03450
Class: Genetic Information Processing > Replication and repair

Nonhomologous end joining (NHEJ) eliminates DNA double-strand breaks (DSBs) by direct ligation. NHEJ involves binding of the KU heterodimer to double-stranded DNA ends, recruitment of DNA-PKcs (MRX complex in yeast), processing of ends, and recruitment of the DNA ligase IV (LIG4)-XRCC4 complex, which brings about ligation. A recent study shows that bacteria accomplish NHEJ using just two proteins (Ku and DNA ligase), whereas eukaryotes require many factors. NHEJ repairs DSBs at all stages of the cell cycle, bringing about the ligation of two DNA DSBs without the need for sequence homology, and so is error-prone.
